Pyridoxal 5'-phosphate salvage in Denitrobaculum tricleocarpae

Class: Cofactor metabolism. Proteins placed by automatic annotation (unreviewed entries).

Sub-pathway: pyridoxal 5'-phosphate from pyridoxine 5'-phosphate
Step 1 of 1: pyridoxal 5'-phosphate synthase (EC 1.4.3.5). Genes: pdxH (FKG95_07170, A0A545TXQ3)
  pyridoxine 5'-phosphate + O2 = pyridoxal 5'-phosphate + H2O2 [RHEA:15149]
  pyridoxamine 5'-phosphate + O2 + H2O = pyridoxal 5'-phosphate + H2O2 + NH4(+) [RHEA:15817]
